ABC transporters - Helicobacter heilmannii
KEGG pathway hhm02010
Organism: Helicobacter heilmannii (Prokaryotes > Bacteria > Campylobacterota > Helicobacter)
Projected from a reference pathway through KEGG orthologs, so not all of it need apply to this organism.
Class: Environmental Information Processing > Membrane transport

The ATP-binding cassette (ABC) transporters form one of the largest known protein families, and are widespread in bacteria, archaea, and eukaryotes. They couple ATP hydrolysis to active transport of a wide variety of substrates such as ions, sugars, lipids, sterols, peptides, proteins, and drugs. The structure of a prokaryotic ABC transporter usually consists of three components; typically two integral membrane proteins each having six transmembrane segments, two peripheral proteins that bind and hydrolyze ATP, and a periplasmic (or lipoprotein) substrate-binding protein. Many of the genes for the three components form operons as in fact observed in many bacterial and archaeal genomes. On the other hand, in a typical eukaryotic ABC transporter, the membrane spanning protein and the ATP-binding protein are fused, forming a multi-domain protein with the membrane-spanning domain (MSD) and the nucleotide-binding domain (NBD).

Interactions and regulation (reference wiring, genes placed by orthology):
* Molybdate is linked to the complex of BN341_9480 [modC] + BN341_15920 [modB] + BN341_15930 [modA] (relation type not given).
* Dipeptide/Heme/5-Aminolevulinate is linked to the complex of BN341_6660 [dppC] + BN341_6670 [dppB] + BN341_6680 [dppA] (relation type not given).
* Phospholipid is linked to the complex of BN341_5590 [mlaF] + BN341_5600 [mlaE] + BN341_5580 [mlaD] (relation type not given).

Genes:
* BN341_15930: Molybdenum ABC transporter, periplasmic molybdenum-binding protein ModA (TC 3.A.1.8.1) [K02020]
* BN341_15920: Molybdenum transport system permease protein ModB (TC 3.A.1.8.1) [K02018]
* BN341_9480: ABC transporter [K02017; EC 7.3.2.5]
* BN341_5580: ABC transporter, periplasmic substrate-binding protein, putative [K02067]
* BN341_5600: ABC-type transport system involved in resistance to organic solvents, permease component [K02066]
* BN341_5590: Methionine ABC transporter ATP-binding protein [K02065]
* BN341_6680: Dipeptide-binding ABC transporter, periplasmic substrate-binding component (TC 3.A.1.5.2) [K12368]
* BN341_6670: Dipeptide transport system permease protein DppB (TC 3.A.1.5.2) [K12369]
* BN341_6660: Dipeptide transport system permease protein DppC (TC 3.A.1.5.2) [K12370]
* BN341_13970: Oligopeptide transport system permease protein OppB (TC 3.A.1.5.1) [K13894]
